2591848.3 (emmamglass/ProbioticsAndWomensHealth): Limonene and pinene degradation
Organism: Tsukamurella sputi
10 reactions and 31 genes.
The model file names no subsystems; reactions are grouped by the subsystem or pathway that their identifiers have in BiGG, VMH, KEGG or MetaCyc, so a group may be only a fragment of its pathway.
Identifiers like tsm:ASU32_05425 are KEGG genes, often of other species, which seem to stand in for this genome's matching genes.

- (1R,2R,4S)-1-methyl-4-(prop-1-en-2-yl)cyclohexane-1,2-diol -> (4S)-Limonene-1,2-epoxide + H2O in the cytosol. limonene-1,2-epoxide hydrolase (EC 3.3.2.8), encoded by tsm:ASU32_05425 or tsm:ASU32_13985.
- Limonene-1,2-diol -> Limonene oxide + H2O in the cytosol. limonene-1,2-epoxide hydrolase (EC 3.3.2.8), encoded by tsm:ASU32_05425 or tsm:ASU32_13985.
- cis-2-Methyl-5-isopropylhexa-2,5-dienoyl-CoA + H2O <-> 3-Hydroxy-2,6-dimethyl-5-methylene-heptanoyl-CoA in the cytosol. cis-2-Methyl-5-isopropylhexa-2,5-dienoyl-CoA hydro-lyase (EC 4.2.1.17), encoded by tsm:ASU32_22320 or tsm:ASU32_05370 or tsm:ASU32_21730 or tsm:ASU32_01915 or tsm:ASU32_21805 or mgo:AFA91_12495 or tsm:ASU32_04610 or tsm:ASU32_23720 or tsm:ASU32_15795 or tsm:ASU32_21860 or tsm:ASU32_23730 or nfa:NFA_42890.
- trans-2-Methyl-5-isopropylhexa-2,5-dienoyl-CoA + H2O <-> 3-Hydroxy-2,6-dimethyl-5-methylene-heptanoyl-CoA in the cytosol. trans-2-Methyl-5-isopropylhexa-2,5-dienoyl-CoA hydro-lyase (EC 4.2.1.17), encoded by tsm:ASU32_22320 or tsm:ASU32_05370 or tsm:ASU32_21730 or tsm:ASU32_01915 or tsm:ASU32_21805 or mgo:AFA91_12495 or tsm:ASU32_04610 or tsm:ASU32_23720 or tsm:ASU32_15795 or tsm:ASU32_21860 or tsm:ASU32_23730 or nfa:NFA_42890.
- (4S,7R)-4-Isopropenyl-7-methyl-2-oxo-oxepanone + H2O -> (3S)-6-Hydroxy-3-isopropenyl-heptanoate + H+ in the cytosol. 4-isopropenyl-7-methyloxepan-2-one lactonohydrolase (EC 3.1.1.83), encoded by nod:FOH10_03185 or cfus:CYFUS_004828 or pre:PCA10_22420 or lmoi:VV02_16325 or kphy:AOZ06_24390 or tsm:ASU32_07175 or tsm:ASU32_20035 or tsm:ASU32_21495 or lmoi:VV02_08280.
- Perillaldehyde + H2O + NAD <-> Perillic acid + NADH + 2 H+ in the cytosol. Aldehyde:NAD+ oxidoreductase (EC 1.2.1.3), encoded by sld:T261_0279.
- (+)-Limonene + NADPH + O2 + H+ -> H2O + NADP + Limonene oxide in the cytosol. limonene,NADPH:oxygen oxidoreductase (EC 1.14.13.107), encoded by sphd:HY78_18285 or cmb:CSW64_14700 or gta:BCM27_22070 or rha:RHA1_ro09085 or src:M271_44285 or mfj:MFLOJ_05070 or nod:FOH10_22590.
- Limonene + NADH + O2 + H+ -> (4S)-Limonene-1,2-epoxide + H2O + NAD in the cytosol. (S)-limonene,NADH:oxygen oxidoreductase (EC 1.14.13.107), encoded by sphd:HY78_18285 or cmb:CSW64_14700 or gta:BCM27_22070 or rha:RHA1_ro09085 or src:M271_44285 or mfj:MFLOJ_05070 or nod:FOH10_22590.
- NADH + O2 + H+ + (+)-Limonene -> H2O + NAD + Limonene oxide in the cytosol. Limonene 1,2-Monooxygenase (EC 1.14.13.107), encoded by sphd:HY78_18285 or cmb:CSW64_14700 or gta:BCM27_22070 or rha:RHA1_ro09085 or src:M271_44285 or mfj:MFLOJ_05070 or nod:FOH10_22590.
- NADPH + O2 + H+ + Limonene -> H2O + NADP + (4S)-Limonene-1,2-epoxide in the cytosol. (S)-limonene,NADPH:oxygen oxidoreductase (EC 1.14.13.107), encoded by sphd:HY78_18285 or cmb:CSW64_14700 or gta:BCM27_22070 or rha:RHA1_ro09085 or src:M271_44285 or mfj:MFLOJ_05070 or nod:FOH10_22590.